Pathway: Bacterial chemotaxis - Filifactor alocis
KEGG pathway faa02030
Organism: Filifactor alocis (Prokaryotes > Bacteria > Clostridia > Filifactor)
Projected from a reference pathway through KEGG orthologs, so not all of it need apply to this organism.
Only part of this genome's gene assignments is listed here.
Class: Cellular Processes > Cell motility

Chemotaxis is the process by which cells sense chemical gradients in their environment and then move towards more favorable conditions. In chemotaxis, events at the receptors control autophosphorylation of the CheA histidine kinase, and the phosphohistidine is the substrate for the response regulator CheY, which catalyzes the transfer of the phosphoryl group to a conserved aspartate. The resulting CheY-P can interact with the switch mechanism in the motor. This interaction causes a change in behavior, such as in direction or speed of rotation of flagella.

Interactions and regulation (reference wiring, genes placed by orthology):
D-Ribose activates HMPREF0389_00295 [rbsB].

Genes:
HMPREF0389_00295: sugar-binding domain protein [K10439]
